L-asparagine biosynthesis in Leptotrichia hofstadii

Class: Amino-acid biosynthesis. Proteins placed by automatic annotation (unreviewed entries).

Sub-pathway: L-asparagine from L-aspartate (ammonia route)
Step 1 of 1: aspartate--ammonia ligase (EC 6.3.1.1). Genes: asnA (JCM16775_0928, A0A510JG30)
  L-aspartate + NH4(+) + ATP = L-asparagine + AMP + diphosphate + H(+) [RHEA:11372]
